Selenocysteinyl-tRNA(Sec) biosynthesis in Halorientalis persicus

Class: Aminoacyl-tRNA biosynthesis. Proteins placed by automatic annotation (unreviewed entries).

Sub-pathway: L-seryl-tRNA(Sec) from L-serine and tRNA(Sec)
Step 1 of 1: serine--tRNA ligase (EC 6.1.1.11). Genes: serS (SAMN05216388_1011159, A0A1H8P5V0)
  tRNA(Sec) + L-serine + ATP = L-seryl-tRNA(Sec) + AMP + diphosphate + H(+) [RHEA:42580]
  tRNA(Ser) + L-serine + ATP = L-seryl-tRNA(Ser) + AMP + diphosphate + H(+) [RHEA:12292]
